Organism: Homo sapiens

Components:
TP73 (Tumor protein p73, UniProt O15350)
CHEK2 (Serine/threonine-protein kinase Chk2, UniProt O96017)
TP63 (Tumor protein 63, UniProt Q9H3D4)

hu.MAP: huMAP3_09433.1
Evidence: machine learning method evidence used in automatic assertion (ECO:0008004)

Complex: Predicted complex CHEK2-TP63-TP73
Complex Portal accession: CPX-21166